Fatty acid biosynthesis in Enterococcus aquimarinus

Class: Lipid metabolism. Proteins placed by automatic annotation (unreviewed entries).

Member: beta-ketoacyl-[acyl-carrier-protein] synthase III (EC 2.3.1.180). Genes: fabH (RU93_GL000138, A0A1L8QXI5)
  malonyl-[ACP] + acetyl-CoA + H(+) = 3-oxobutanoyl-[ACP] + CO2 + CoA [RHEA:12080]
Member: 3-oxoacyl-[acyl-carrier-protein] reductase (EC 1.1.1.100). Genes: RU93_GL000141 (A0A1L8QXJ8)
  a (3R)-hydroxyacyl-[ACP] + NADP(+) = a 3-oxoacyl-[ACP] + NADPH + H(+) [RHEA:17397]
Member: beta-ketoacyl-[acyl-carrier-protein] synthase I (EC 2.3.1.41); beta-ketoacyl-[acyl-carrier-protein] synthase II (EC 2.3.1.179). Genes: RU93_GL000142 (A0A1L8QXJ2)
  a fatty acyl-[ACP] + malonyl-[ACP] + H(+) = a 3-oxoacyl-[ACP] + holo-[ACP] + CO2 [RHEA:22836]
  (9Z)-hexadecenoyl-[ACP] + malonyl-[ACP] + H(+) = 3-oxo-(11Z)-octadecenoyl-[ACP] + holo-[ACP] + CO2 [RHEA:55040]
Other members. Genes: acpP (RU93_GL001033, A0A1L8QWD9), acpP (RU93_GL000139, A0A1L8QXH6), RU93_GL000143 (A0A1L8QXI4)
